HIF-1 signaling pathway - Perognathus longimembris pacificus (Pacific pocket mouse)
KEGG pathway plop04066
Organism: Perognathus longimembris pacificus (Pacific pocket mouse) (Eukaryotes > Animals > Mammals > Rodents)
Derived from the reference map by orthology, which does not show that the pathway is active here.
Class: Environmental Information Processing > Signal transduction

Hypoxia-inducible factor 1 (HIF-1) is a transcription factor that functions as a master regulator of oxygen homeostasis. It consists of two subunits: an inducibly-expressed HIF-1alpha subunit and a constitutively-expressed HIF-1beta subunit. Under normoxia, HIF-1 alpha undergoes hydroxylation at specific prolyl residues which leads to an immediate ubiquitination and subsequent proteasomal degradation of the subunit. In contrast, under hypoxia, HIF-1 alpha subunit becomes stable and interacts with coactivators such as p300/CBP to modulate its transcriptional activity. Eventually, HIF-1 acts as a master regulator of numerous hypoxia-inducible genes under hypoxic conditions. The target genes of HIF-1 encode proteins that increase O2 delivery and mediate adaptive responses to O2 deprivation. Despite its name, HIF-1 is induced not only in response to reduced oxygen availability but also by other stimulants, such as nitric oxide, or various growth factors.

## Interactions and regulation (reference wiring, genes placed by orthology)
* Key: -> activation, -| inhibition, => induced expression, =| repressed expression, --- binding, -+- dissociation, ..> indirect effect, -/- lost interaction, ... state change.
* Il6r -> Stat3 (indirect effect)
* Stat3 => Hif1a
* Ifng -> Ifngr1/Ifngr2
* Ifngr1/Ifngr2 -> Rela/Nfkb1 (indirect effect)
* Rela/Nfkb1 => Hif1a
* Egf/Igf1 -> Insr group (Insr, Egfr, Igf1r, Erbb2)
* Insr group -> Map2k1/Map2k2; Pik3cb group (Pik3cb, Pik3ca, Pik3cd, Pik3r2, Pik3r3, Pik3r1) (indirect effect)
* Map2k1/Map2k2 -> Mapk3/Mapk1
* Mapk3/Mapk1 -> Mknk2/Mknk1
* Mapk3/Mapk1 -| Eif4ebp1/125356602 [EIF4EBP1]/125367676 [EIF4EBP1]
* Mknk2/Mknk1 -> Eif4e group (Eif4e, Eif4e1b, Eif4e2, 125339567 [EIF4E], 125345110 [EIF4E], 125354756 [EIF4E])
* Eif4ebp1/125356602 [EIF4EBP1]/125367676 [EIF4EBP1] -| Eif4e group
* Pik3cb group -> Akt2 group (Akt2, Akt3, Akt1, 125363440 [AKT])
* Akt2 group -> Mtor (indirect effect)
* Mtor -> Rps6kb2/Rps6kb1
* Mtor -| Eif4ebp1/125356602 [EIF4EBP1]/125367676 [EIF4EBP1]
* Rps6kb2/Rps6kb1 -> Rps6
* Lipopolysaccharide -> Tlr4
* Tlr4 -> Rela/Nfkb1 (indirect effect)
* the complex of Vhl + Rbx1/125350718 [RBX1] + Elob/125344018 [ELOB] + Eloc -| Hif1a (ubiquitination)
* Nitric oxide -| Egln2/Egln3/Egln1
* Egln2/Egln3/Egln1 -> Hif1a
* Oxygen -> Egln2/Egln3/Egln1
* Fe2+ -> Egln2/Egln3/Egln1
* the complex of Arnt + Crebbp/Ep300 + Hif1a => Timp1; Epo; 125342676 [TF]/125342680 [TF]; Tfrc; Vegfa; Flt1/125344151 [FLT1]; Egf; Serpine1; Angpt1/Angpt2/Angpt4; Tek; Edn1; Nos2; Nos3; Hmox1/125355674 [HMOX1]; Nppa; Slc2a1; Pdk1; Hk3 group (Hk3, Hkdc1, Hk1, Hk2); Pfkl/Pfkm/Pfkp; Aldoa/Aldob/Aldoc; Pgk1/Pgk2; Pfkfb3; Ldhb group (Ldhb, Ldha, 125343828 [LDH], 125357441 [LDH], 125362675 [LDH]); Bcl2; Cdkn1a/Cdkn1b; Eno1/Eno3
* Ascorbate -> Egln2/Egln3/Egln1
* 2-Oxoglutarate -> Egln2/Egln3/Egln1
* Cybb -> Superoxide
* Superoxide -> Plcg1/Plcg2
* Plcg1/Plcg2 -> Diacylglycerol; D-myo-Inositol 1,4,5-trisphosphate
* Diacylglycerol -> Prkca/Prkcb/Prkcg
* Prkca/Prkcb/Prkcg -> Mtor
* Prkca/Prkcb/Prkcg -| Egln2/Egln3/Egln1
* Calcium cation -> Camk2a group (Camk2a, Camk2d, Camk2g, Camk2b, 125345128 [CAMK2])
* Camk2a group -> Crebbp/Ep300
* Pdk1 -| Pdha2/Pdha1/Pdhb (phosphorylation)

## Genes
* Ldhb (125342886): L-lactate dehydrogenase B chain [K00016; EC 1.1.1.27]
* 125343828: L-lactate dehydrogenase A chain-like [K00016; EC 1.1.1.27]
* 125357441: L-lactate dehydrogenase A-like 6A [K00016; EC 1.1.1.27]
* Ldha (125362673): L-lactate dehydrogenase A chain [K00016; EC 1.1.1.27]
* 125362675: L-lactate dehydrogenase C chain-like isoform X1 [K00016; EC 1.1.1.27]
* Pdha2 (125341583): pyruvate dehydrogenase E1 component subunit alpha [K00161; EC 1.2.4.1]
* Pdha1 (125343333): pyruvate dehydrogenase E1 component subunit alpha [K00161; EC 1.2.4.1]
* Pdhb (125358684): pyruvate dehydrogenase E1 component subunit beta [K00162; EC 1.2.4.1]
* 125355674: heme oxygenase 1 [K00510; EC 1.14.14.18]
* Hmox1 (125358810): heme oxygenase 1 [K00510; EC 1.14.14.18]
* Hk3 (125341869): hexokinase-3 [K00844; EC 2.7.1.1]
* Hkdc1 (125346404): hexokinase HKDC1 [K00844; EC 2.7.1.1]
* Hk1 (125346406): hexokinase-1 isoform X1 [K00844; EC 2.7.1.1]
* Hk2 (125356388): hexokinase-2 [K00844; EC 2.7.1.1]
* Pfkl (125351410): ATP-dependent 6-phosphofructokinase, liver type [K00850; EC 2.7.1.11]
* Pfkm (125365455): ATP-dependent 6-phosphofructokinase, muscle type isoform X1 [K00850; EC 2.7.1.11]
* Pfkp (125366770): LOW QUALITY PROTEIN: ATP-dependent 6-phosphofructokinase, platelet type [K00850; EC 2.7.1.11]
* Pik3cb (125342393): phosphatidylinositol 4,5-bisphosphate 3-kinase catalytic subunit beta isoform [K00922; EC 2.7.1.153]
* Pik3ca (125351954): phosphatidylinositol 4,5-bisphosphate 3-kinase catalytic subunit alpha isoform [K00922; EC 2.7.1.153]
* Pik3cd (125354550): LOW QUALITY PROTEIN: phosphatidylinositol 4,5-bisphosphate 3-kinase catalytic subunit delta isoform [K00922; EC 2.7.1.153]
* Pgk1 (125343429): phosphoglycerate kinase 1 [K00927; EC 2.7.2.3]
* Pgk2 (125352493): phosphoglycerate kinase 2 [K00927; EC 2.7.2.3]
* Pfkfb3 (125366790): 6-phosphofructo-2-kinase/fructose-2, 6-bisphosphatase 3 isoform X1 [K01103; EC 2.7.1.105, 3.1.3.46]
* Plcg1 (125353663): 1-phosphatidylinositol 4,5-bisphosphate phosphodiesterase gamma-1 isoform X1 [K01116; EC 3.1.4.11]
* Aldoa (125340496): fructose-bisphosphate aldolase A [K01623; EC 4.1.2.13]
* Aldob (125346054): fructose-bisphosphate aldolase B [K01623; EC 4.1.2.13]
* Aldoc (125365453): fructose-bisphosphate aldolase C isoform X1 [K01623; EC 4.1.2.13]
* Eno1 (125354542): alpha-enolase [K01689; EC 4.2.1.11]
* Eno3 (125365636): beta-enolase isoform X1 [K01689; EC 4.2.1.11]
* Bcl2 (125363906): apoptosis regulator Bcl-2 isoform X1 [K02161]
* Nfkb1 (125341680): nuclear factor NF-kappa-B p105 subunit isoform X1 [K02580]
* Pik3r2 (125348916): phosphatidylinositol 3-kinase regulatory subunit beta [K02649]
* Pik3r3 (125355095): phosphatidylinositol 3-kinase regulatory subunit gamma [K02649]
* Pik3r1 (125367817): phosphatidylinositol 3-kinase regulatory subunit alpha isoform X1 [K02649]
* Prkca (125366443): LOW QUALITY PROTEIN: protein kinase C alpha type [K02677; EC 2.7.11.13]
* Rps6 (125359349): 40S ribosomal protein S6 [K02991]
* 125339567: translation initiation factor 4E [K03259]
* Eif4e (125341419): eukaryotic translation initiation factor 4E isoform X1 [K03259]
* Eif4e1b (125341772): eukaryotic translation initiation factor 4E type 1B [K03259]
* 125345110: translation initiation factor 4E [K03259]
* Eif4e2 (125350194): eukaryotic translation initiation factor 4E type 2 isoform X1 [K03259]
* 125354756: translation initiation factor 4E [K03259]
* 125350718: E3 ubiquitin-protein ligase RBX1-like [K03868; EC 2.3.2.32]
* Rbx1 (125358037): E3 ubiquitin-protein ligase RBX1 [K03868; EC 2.3.2.32]
* Cul2 (125366712): cullin-2 isoform X1 [K03870]
* Vhl (125358798): von Hippel-Lindau disease tumor suppressor isoform X1 [K03871]
* Eloc (125360783): elongin-C [K03872]
* Elob (125341025): elongin-B [K03873]
* 125344018: elongin-B-like [K03873]
* Serpine1 (125367828): plasminogen activator inhibitor 1 [K03982]
* Egf (125341585): pro-epidermal growth factor isoform X1 [K04357]
* Egfr (125346757): epidermal growth factor receptor isoform X1 [K04361; EC 2.7.10.1]
* Map2k1 (125340362): dual specificity mitogen-activated protein kinase kinase 1 [K04368; EC 2.7.12.2]
* Map2k2 (125348606): dual specificity mitogen-activated protein kinase kinase 2 [K04369; EC 2.7.12.2]
* Mapk3 (125340801): mitogen-activated protein kinase 3 [K04371; EC 2.7.11.24]
* Mapk1 (125349325): mitogen-activated protein kinase 1 [K04371; EC 2.7.11.24]
* Mknk2 (125348480): MAP kinase-interacting serine/threonine-protein kinase 2 [K04372; EC 2.7.11.1]
* Mknk1 (125355106): MAP kinase-interacting serine/threonine-protein kinase 1 isoform X1 [K04372; EC 2.7.11.1]
* Akt2 (125338979): RAC-beta serine/threonine-protein kinase [K04456; EC 2.7.11.1]
* Akt3 (125359645): RAC-gamma serine/threonine-protein kinase isoform X1 [K04456; EC 2.7.11.1]
* 125363440: RAC serine/threonine-protein kinase [K04456; EC 2.7.11.1]
* Akt1 (125363452): RAC-alpha serine/threonine-protein kinase [K04456; EC 2.7.11.1]
* Crebbp (125340965): CREB-binding protein isoform X1 [K04498; EC 2.3.1.48]
* Ep300 (125357982): histone acetyltransferase p300 isoform X1 [K04498; EC 2.3.1.48]
* Camk2a (125340006): LOW QUALITY PROTEIN: calcium/calmodulin-dependent protein kinase type II subunit alpha [K04515; EC 2.7.11.17]
* Camk2d (125341471): calcium/calmodulin-dependent protein kinase type II subunit delta isoform X1 [K04515; EC 2.7.11.17]
* 125345128: calcium/calmodulin-dependent protein kinase (CaM kinase) II [K04515; EC 2.7.11.17]
* Camk2g (125346474): calcium/calmodulin-dependent protein kinase type II subunit gamma isoform X1 [K04515; EC 2.7.11.17]
* Camk2b (125346610): calcium/calmodulin-dependent protein kinase type II subunit beta isoform X1 [K04515; EC 2.7.11.17]
* Insr (125348697): insulin receptor isoform X1 [K04527; EC 2.7.10.1]
* Ifng (125347731): interferon gamma [K04687]
* Rps6kb2 (125361319): ribosomal protein S6 kinase beta-2 isoform X1 [K04688; EC 2.7.11.1]
* Rps6kb1 (125366566): ribosomal protein S6 kinase beta-1 isoform X1 [K04688; EC 2.7.11.1]
* Stat3 (125366353): signal transducer and activator of transcription 3 isoform X1 [K04692]
* Rela (125361933): transcription factor p65 isoform X1 [K04735]
* Il6r (125359167): LOW QUALITY PROTEIN: interleukin-6 receptor subunit alpha [K05055]
* Erbb2 (125365164): receptor tyrosine-protein kinase erbB-2 isoform X1 [K05083; EC 2.7.10.1]
* Igf1r (125368530): insulin-like growth factor 1 receptor isoform X1 [K05087; EC 2.7.10.1]
* 125344151: FMS-like tyrosine kinase 1 [K05096; EC 2.7.10.1]
* Flt1 (125348386): vascular endothelial growth factor receptor 1 isoform X1 [K05096; EC 2.7.10.1]
* Tek (125361448): angiopoietin-1 receptor isoform X1 [K05121; EC 2.7.10.1]
* Ifngr1 (125357332): interferon gamma receptor 1 [K05132]
* Ifngr2 (125351499): interferon gamma receptor 2 [K05133]
* Epo (125350710): erythropoietin [K05437]
* Vegfa (125352543): LOW QUALITY PROTEIN: vascular endothelial growth factor A [K05448]
* Igf1 (125359379): insulin-like growth factor I isoform X1 [K05459]
* Angpt1 (125360970): angiopoietin-1 isoform X1 [K05465]
* Angpt2 (125339236): angiopoietin-2 isoform X1 [K05466]
* Angpt4 (125353338): angiopoietin-4 isoform X1 [K05467]
* Plcg2 (125357867): LOW QUALITY PROTEIN: 1-phosphatidylinositol 4,5-bisphosphate phosphodiesterase gamma-2 [K05859; EC 3.1.4.11]
* Tfrc (125351806): transferrin receptor protein 1 isoform X1 [K06503]
* Cdkn1b (125342836): cyclin-dependent kinase inhibitor 1B [K06624]
* Cdkn1a (125352645): cyclin-dependent kinase inhibitor 1 [K06625]
* Mtor (125354571): serine/threonine-protein kinase mTOR [K07203; EC 2.7.11.1]
* Eif4ebp1 (125339287): eukaryotic translation initiation factor 4E-binding protein 1 [K07205]
* 125356602: eukaryotic translation initiation factor 4E binding protein 1 [K07205]
* 125367676: eukaryotic translation initiation factor 4E binding protein 1 [K07205]
* Slc2a1 (125355023): solute carrier family 2, facilitated glucose transporter member 1 [K07299]
* Hif1a (125362893): hypoxia-inducible factor 1-alpha isoform X1 [K08268]
* Epas1 (125356478): LOW QUALITY PROTEIN: endothelial PAS domain-containing protein 1 [K09095]
* Arnt (125360055): aryl hydrocarbon receptor nuclear translocator isoform X1 [K09097]
* Egln2 (125339007): hypoxia-inducible factor prolyl hydroxylase [K09592; EC 1.14.11.29]
* Egln3 (125363127): hypoxia-inducible factor prolyl hydroxylase [K09592; EC 1.14.11.29]
* Egln1 (125366756): hypoxia-inducible factor prolyl hydroxylase [K09592; EC 1.14.11.29]
* Tlr4 (125347394): toll-like receptor 4 [K10160]
* Pdk1 (125350554): pyruvate dehydrogenase kinase isoform 1 [K12077; EC 2.7.11.2]
* Nppa (125355618): natriuretic peptide A [K12334]
* Nos2 (125365394): nitric oxide synthase, inducible [K13241; EC 1.14.13.39]
* Nos3 (125347314): LOW QUALITY PROTEIN: nitric oxide synthase, endothelial [K13242; EC 1.14.13.39]
* 125342676: serotransferrin-like [K14736]
* 125342680: inhibitor of carbonic anhydrase-like [K14736]
* Edn1 (125353026): endothelin-1 [K16366]
* Timp1 (125343349): metalloproteinase inhibitor 1 [K16451]
* Prkcb (125340531): protein kinase C beta type isoform X1 [K19662; EC 2.7.11.13]
* Prkcg (125338673): protein kinase C gamma type [K19663; EC 2.7.11.13]
* Cybb (125343754): NADPH oxidase 2 [K21421; EC 1.-.-.-]
